# Phytohormone action > auxin > perception and signal transduction > substrate adaptor of SCF ubiquitin ligase (TIR1/AFB)

Organism: Saccharum spontaneum
Source: MapMan bin assignment (PLAZA 5.0)

Genes assigned to this bin (19):
Sspon.01G0004790-1A Sspon.01G0004790-2D Sspon.04G0022130-1B Sspon.04G0022130-1P Sspon.04G0022130-2C Sspon.05G0012480-1A Sspon.05G0012480-2B Sspon.05G0012480-3C Sspon.05G0012480-4D Sspon.05G0033360-1C Sspon.05G0033360-2D Sspon.06G0014540-1A Sspon.06G0014540-1P Sspon.06G0014540-2B Sspon.06G0014540-4D Sspon.07G0012970-1A Sspon.07G0012970-2B Sspon.07G0012970-3C Sspon.07G0012970-4D

Identifier: 11.2.2.1
Parent bin: Phytohormone action > auxin > perception and signal transduction
